Glycerol degradation via glycerol kinase pathway in Bos grunniens

Class: Polyol metabolism. Proteins placed by automatic annotation (unreviewed entries).

Sub-pathway: sn-glycerol 3-phosphate from glycerol
Step 1 of 1: glycerol kinase (EC 2.7.1.30). Genes: GK5 (A0A8B9WA27)
  glycerol + ATP = sn-glycerol 3-phosphate + ADP + H(+) [RHEA:21644]

Not placed at a step:
Other members. Genes: ENSBGRG00000010176.1 (A0A8B9X9L8), ENSBGRG00000017031.1 (A0A8B9XXH5), GK2 (A0A8C0A9G0)
